(S)-3-hydroxy-3-methylglutaryl-CoA degradation in Vitrella brassicaformis

Class: Metabolic intermediate metabolism. Proteins placed by automatic annotation (unreviewed entries).

Sub-pathway: acetoacetate from (S)-3-hydroxy-3-methylglutaryl-CoA
Step 1 of 1: hydroxymethylglutaryl-CoA lyase (EC 4.1.3.4). Genes: Vbra_20124 (A0A0G4EA44), HMGCL (A0A2K8DQL3)
  (3S)-3-hydroxy-3-methylglutaryl-CoA = acetoacetate + acetyl-CoA [RHEA:24404]
